A KEGG organism pathway
Organism: Pan paniscus (bonobo) (Eukaryotes > Animals > Mammals > Primates)
Derived from the reference map by orthology, which does not show that the pathway is active here.

Interactions and regulation (reference wiring, genes placed by orthology)
* Key: -> activation, -| inhibition, => induced expression, =| repressed expression, --- binding, -+- dissociation, ..> indirect effect, -/- lost interaction, ... state change.
* the complex of KLRD1 + 100990924 [KLRC1] -> PTPN6; PTPN11/100967833 [PTPN11]
* PTPN11/100967833 [PTPN11] -| VAV2/VAV1/VAV3; LCP2; LAT/LAT2 (dephosphorylation)
* LCP2 -> GRB2
* GRB2 -> SOS1/SOS2
* SOS1/SOS2 -> HRAS/KRAS/NRAS
* HRAS/KRAS/NRAS -> BRAF/RAF1/ARAF
* BRAF/RAF1/ARAF -> MAP2K1/MAP2K2/100988437 [MAP2K2] (phosphorylation)
* MAP2K1/MAP2K2/100988437 [MAP2K2] -> MAPK3/MAPK1 (phosphorylation)
* MAPK3/MAPK1 ..> TNF; CSF2; IFNG
* IFNG -> IFNGR1/IFNGR2; IFNAR1 group (IFNAR1, IFNAR2, IFNGR1, IFNGR2)
* IFNGR1/IFNGR2 ..> FAS
* IFNAR1 group ..> TNFSF10
* TNFSF10 -> TNFRSF10A/TNFRSF10B
* VAV2/VAV1/VAV3 -> RAC1 group (RAC1, RAC2, RAC3, 100989777 [RAC1])
* RAC1 group -> PAK1
* PAK1 -> MAP2K1/MAP2K2/100988437 [MAP2K2] (phosphorylation)
* LAT/LAT2 -> GRB2
* PTPN6 -| VAV2/VAV1/VAV3; LCP2; LAT/LAT2 (dephosphorylation)
* ICAM1/ICAM2 -> the complex of ITGAL + ITGB2
* ICAM1/ICAM2 -> the complex of ITGB2 + ITGAL
* the complex of ITGB2 + ITGAL -> PTK2B; VAV2/VAV1/VAV3
* PTK2B -> RAC1 group
* SH3BP2 --- VAV2/VAV1/VAV3; PLCG1/PLCG2
* PLCG1/PLCG2 -> VAV2/VAV1/VAV3
* 100970186 [IGH] group (100970186 [IGH], 100979030 [IGH], 100983622 [IGH], 100989153 [IGH], 103785315 [IGH], 103785316 [IGH], 117975722 [IGH], 117975725 [IGH]) -> FCGR3A/129397763 [FCGR3]
* FYN -> FCER1G; CD247 (phosphorylation)
* CD247 -> ZAP70; SYK
* CD247 --- NCR1; FCGR3A/129397763 [FCGR3]; NCR3
* SYK -> PIK3CD group (PIK3CD, PIK3CB, PIK3CA, PIK3R2, PIK3R3, PIK3R1); SHC1 group (SHC1, SHC2, SHC3, SHC4)
* SYK -> LCP2; LAT/LAT2; LAT (phosphorylation)
* SHC1 group -> GRB2
* PIK3CD group -> RAC1 group
* LAT -> GRB2; PLCG1/PLCG2
* ZAP70 -> PIK3CD group; SHC1 group
* ZAP70 -> LCP2; LAT/LAT2; LAT (phosphorylation)
* FCER1G -> ZAP70; SYK
* FCER1G --- NCR1; FCGR3A/129397763 [FCGR3]; NCR3
* RAET1E/100988536 [RAET1] -> KLRK1
* MICB -> KLRK1
* ULBP3 group (ULBP3, ULBP1, RAET1L, 100985629 [ULBP]) -> KLRK1
* CD48 -> CD244
* CD244 -> SH2D1B; SH2D1A; LAT
* SH2D1A -> FYN
* FYN -> CD244 (phosphorylation)
* HCST -> PLCG1/PLCG2; PIK3CD group; GRB2
* HCST --- KLRK1
* PPP3CB group (PPP3CB, PPP3CC, PPP3CA, PPP3R2, PPP3R1) -> NFATC2/NFATC1/117976776 [NFATC1] (dephosphorylation)
* NFATC2/NFATC1/117976776 [NFATC1] ..> TNF; CSF2
* IFNG group (IFNG, IFNA6, IFNA8, IFNB1, 100967539 [IFNA], 100968231 [IFNA], 100968579 [IFNA], 100968923 [IFNA], 100969275 [IFNA], 100969624 [IFNA], 100970300 [IFNA], 100970658 [IFNA], 100972005 [IFNA], 100972354 [IFNA], 100973049 [IFNA], 100995734 [IFNA], 117981650 [IFNA], 117981651 [IFNA], 117981652 [IFNA], 117981653 [IFNA]) -> IFNAR1 group
* FASLG -> FAS
* GZMB -> CASP3; BID

Genes
* PIK3CD (100989732): phosphatidylinositol 4,5-bisphosphate 3-kinase catalytic subunit delta isoform isoform X1 [K00922; EC 2.7.1.153]
* PIK3CB (100990108): phosphatidylinositol 4,5-bisphosphate 3-kinase catalytic subunit beta isoform isoform X1 [K00922; EC 2.7.1.153]
* PIK3CA (100990828): phosphatidylinositol 4,5-bisphosphate 3-kinase catalytic subunit alpha isoform [K00922; EC 2.7.1.153]
* PLCG1 (100995010): 1-phosphatidylinositol 4,5-bisphosphate phosphodiesterase gamma-1 isoform X3 [K01116; EC 3.1.4.11]
* GZMB (100987153): granzyme B [K01353; EC 3.4.21.79]
* CASP3 (100974934): caspase-3 isoform X1 [K02187; EC 3.4.22.56]
* PIK3R2 (100969981): phosphatidylinositol 3-kinase regulatory subunit beta [K02649]
* PIK3R3 (100986080): phosphatidylinositol 3-kinase regulatory subunit gamma isoform X2 [K02649]
* PIK3R1 (100994315): phosphatidylinositol 3-kinase regulatory subunit alpha isoform X1 [K02649]
* PRKCA (100967981): protein kinase C alpha type [K02677; EC 2.7.11.13]
* HRAS (100993386): GTPase HRas isoform X1 [K02833]
* SOS1 (100972953): son of sevenless homolog 1 isoform X1 [K03099]
* SOS2 (100980038): LOW QUALITY PROTEIN: son of sevenless homolog 2 [K03099]
* TNF (100977674): tumor necrosis factor [K03156]
* PPP3CB (100968593): serine/threonine-protein phosphatase 2B catalytic subunit beta isoform isoform X1 [K04348; EC 3.1.3.16]
* PPP3CC (100976831): serine/threonine-protein phosphatase 2B catalytic subunit gamma isoform isoform X5 [K04348; EC 3.1.3.16]
* PPP3CA (100976987): protein phosphatase 3 catalytic subunit alpha isoform X1 [K04348; EC 3.1.3.16]
* GRB2 (100993451): growth factor receptor-bound protein 2 [K04364]
* BRAF (100971666): serine/threonine-protein kinase B-raf isoform X1 [K04365; EC 2.7.11.1]
* RAF1 (100972902): RAF proto-oncogene serine/threonine-protein kinase isoform X1 [K04366; EC 2.7.11.1]
* MAP2K1 (100988422): dual specificity mitogen-activated protein kinase kinase 1 [K04368; EC 2.7.12.2]
* MAP2K2 (100977025): dual specificity mitogen-activated protein kinase kinase 2 isoform X3 [K04369; EC 2.7.12.2]
* 100988437: dual specificity mitogen-activated protein kinase kinase 2-like [K04369; EC 2.7.12.2]
* MAPK3 (100979542): mitogen-activated protein kinase 3 isoform X1 [K04371; EC 2.7.11.24]
* MAPK1 (100995567): mitogen-activated protein kinase 1 [K04371; EC 2.7.11.24]
* FASLG (100970360): tumor necrosis factor ligand superfamily member 6 [K04389]
* FAS (100988526): tumor necrosis factor receptor superfamily member 6 isoform X3 [K04390]
* RAC1 (100976112): ras-related C3 botulinum toxin substrate 1 isoform X2 [K04392]
* 100989777: ras-related C3 botulinum toxin substrate 1 [K04392]
* PAK1 (100973579): serine/threonine-protein kinase PAK 1 isoform X2 [K04409; EC 2.7.11.1]
* NFATC1 (100974281): nuclear factor of activated T-cells, cytoplasmic 1 isoform X1 [K04446]
* 117976776: LOW QUALITY PROTEIN: nuclear factor of activated T-cells, cytoplasmic 1-like [K04446]
* IFNG (100991779): interferon gamma [K04687]
* TNFSF10 (100986991): tumor necrosis factor ligand superfamily member 10 isoform X1 [K04721]
* TNFRSF10A (100971044): tumor necrosis factor receptor superfamily member 10A [K04722]
* TNFRSF10B (100973227): tumor necrosis factor receptor superfamily member 10B isoform X2 [K04722]
* BID (100989555): BH3-interacting domain death agonist isoform X1 [K04726]
* IFNAR1 (100995446): interferon alpha/beta receptor 1 [K05130]
* IFNAR2 (100995792): interferon alpha/beta receptor 2 isoform X1 [K05131]
* IFNGR1 (100994342): interferon gamma receptor 1 isoform X1 [K05132]
* IFNGR2 (100988947): interferon gamma receptor 2 isoform X1 [K05133]
* 100967539: interferon alpha-21 [K05414]
* 100968231: interferon alpha-4 [K05414]
* 100968579: interferon alpha-7 [K05414]
* 100968923: interferon alpha-4-like [K05414]
* 100969275: interferon alpha-17-like [K05414]
* 100969624: interferon alpha-16 [K05414]
* 100970300: interferon alpha-17-like [K05414]
* 100970658: interferon alpha-14 [K05414]
* IFNA6 (100971675): interferon alpha-6 [K05414]
* 100972005: interferon alpha-1/13-like [K05414]
* 100972354: interferon alpha-2 [K05414]
* IFNA8 (100972691): interferon alpha-8 [K05414]
* 100973049: interferon alpha-1/13 [K05414]
* 100995734: interferon alpha-5 [K05414]
* 117981650: interferon alpha-17 [K05414]
* 117981651: interferon alpha-4-like [K05414]
* 117981652: interferon alpha-7 [K05414]
* 117981653: interferon alpha-7 [K05414]
* IFNB1 (100995851): interferon beta [K05415]
* CSF2 (100995954): granulocyte-macrophage colony-stimulating factor [K05427]
* PTPN6 (100990286): tyrosine-protein phosphatase non-receptor type 6 isoform X2 [K05697; EC 3.1.3.48]
* FYN (100971932): tyrosine-protein kinase Fyn isoform X1 [K05703; EC 2.7.10.2]
* ITGAL (100968171): integrin alpha-L isoform X1 [K05718]
* VAV2 (100971161): guanine nucleotide exchange factor VAV2 isoform X1 [K05730]
* VAV1 (100982766): proto-oncogene vav [K05730]
* VAV3 (100989733): guanine nucleotide exchange factor VAV3 isoform X2 [K05730]
* SYK (100978194): tyrosine-protein kinase SYK [K05855; EC 2.7.10.2]
* LCK (100979670): tyrosine-protein kinase Lck isoform X3 [K05856; EC 2.7.10.2]
* PLCG2 (100984694): 1-phosphatidylinositol 4,5-bisphosphate phosphodiesterase gamma-2 isoform X1 [K05859; EC 3.1.4.11]
* PTK2B (100991936): protein-tyrosine kinase 2-beta isoform X1 [K05871; EC 2.7.10.2]
* PPP3R2 (100995767): calcineurin subunit B type 2 [K06268]
* PPP3R1 (117979174): calcineurin subunit B type 1 isoform X2 [K06268]
* SHC1 (100993361): SHC-transforming protein 1 isoform X9 [K06279]
* CD247 (100972637): T-cell surface glycoprotein CD3 zeta chain isoform X4 [K06453]
* FCGR3A (100975908): low affinity immunoglobulin gamma Fc region receptor III-A isoform X1 [K06463]
* 129397763: low affinity immunoglobulin gamma Fc region receptor III-B [K06463]
* ITGB2 (100985940): integrin beta-2 [K06464]
* CD48 (100990343): CD48 antigen isoform X2 [K06479]
* ICAM1 (100980120): intercellular adhesion molecule 1 [K06490]
* KLRD1 (100992162): natural killer cells antigen CD94 isoform X1 [K06516]
* ICAM2 (100973952): intercellular adhesion molecule 2 [K06523]
* 100990924: NKG2-A/NKG2-B type II integral membrane protein isoform X1 [K06541]
* CD244 (100988426): natural killer cell receptor 2B4 [K06582]
* KLRK1 (100989567): NKG2-D type II integral membrane protein [K06728]
* NCR1 (100984387): natural cytotoxicity triggering receptor 1 [K06741]
* NCR2 (100976911): natural cytotoxicity triggering receptor 2 [K06742]
* NCR3 (100976229): natural cytotoxicity triggering receptor 3 isoform X1 [K06743]
* 100970186: putative V-set and immunoglobulin domain-containing-like protein IGHV4OR15-8 [K06856]
* 100979030: putative V-set and immunoglobulin domain-containing-like protein IGHV1OR21-1 [K06856]
* 100983622: Ig heavy chain Mem5-like [K06856]
* 100989153: putative V-set and immunoglobulin domain-containing-like protein IGHV4OR15-8 [K06856]
* 103785315: putative V-set and immunoglobulin domain-containing-like protein IGHV4OR15-8 [K06856]
* 103785316: putative V-set and immunoglobulin domain-containing-like protein IGHV4OR15-8 [K06856]
* 117975722: uncharacterized protein LOC117975722 [K06856]
* 117975725: uncharacterized protein LOC117975725 [K06856]
* 100967833: LOW QUALITY PROTEIN: tyrosine-protein phosphatase non-receptor type 11-like [K07293; EC 3.1.3.48]
* PTPN11 (100970556): tyrosine-protein phosphatase non-receptor type 11 isoform X1 [K07293; EC 3.1.3.48]
* ZAP70 (100971372): tyrosine-protein kinase ZAP-70 [K07360; EC 2.7.10.2]
* LCP2 (100974736): lymphocyte cytosolic protein 2 [K07361]
* LAT (100983902): linker for activation of T-cells family member 1 isoform X3 [K07362]
* PRF1 (100979698): perforin-1 isoform X2 [K07818]
* KRAS (100990801): GTPase KRas isoform X1 [K07827]
* NRAS (100970465): GTPase NRas isoform X2 [K07828]
* RAC2 (100993959): ras-related C3 botulinum toxin substrate 2 [K07860]
* RAC3 (100988790): ras-related C3 botulinum toxin substrate 3 isoform X1 [K07861]
* FCER1G (100978230): high affinity immunoglobulin epsilon receptor subunit gamma [K07983]
* SH3BP2 (100969263): SH3 domain-binding protein 2 isoform X4 [K07984]
* MICB (100981743): MHC class I-related protein [K07985]
* 100985629: UL16 binding protein [K07986]
* ULBP3 (100986294): UL16 binding protein [K07986]
* ULBP1 (100986963): UL16 binding protein [K07986]
* RAET1L (117980503): UL16 binding protein [K07986]
* 100988536: retinoic acid early transcript 1 [K07987]
* RAET1E (100989087): retinoic acid early transcript 1 [K07987]
* HCST (100973757): hematopoietic cell signal transducer [K07988]
* SH2D1B (100984836): SH2 domain-containing protein 1B [K07989]
* SH2D1A (100991532): SH2 domain-containing protein 1A [K07990]
* ARAF (100990590): serine/threonine-protein kinase A-Raf isoform X1 [K08845; EC 2.7.11.1]
* NFATC2 (100980286): nuclear factor of activated T-cells, cytoplasmic 2 isoform X1 [K17332]
* SHC2 (100974798): SHC-transforming protein 2 isoform X1 [K17447]
* SHC3 (100972624): SHC-transforming protein 3 isoform X2 [K17448]
* SHC4 (100991042): SHC-transforming protein 4 isoform X1 [K17449]
* PRKCB (100970296): protein kinase C beta type isoform X1 [K19662; EC 2.7.11.13]
* PRKCG (100990245): protein kinase C gamma type [K19663; EC 2.7.11.13]
* 100991458: LOW QUALITY PROTEIN: NKG2-E type II integral membrane protein [K24233]
* LAT2 (100971682): linker for activation of T-cells family member 2 [K26356]

The pathway described above: Natural killer cell mediated cytotoxicity - Pan paniscus (bonobo)
KEGG pathway pps04650
Class: Organismal Systems > Immune system
